MapMan bin: Cellular respiration > tricarboxylic acid cycle > succinate dehydrogenase complex > components > component SDH5
Species: Oryza sativa ssp. indica
Database: MapMan bin assignment (PLAZA 5.0)
Identifier: 2.3.6.1.5
Parent bin: Cellular respiration > tricarboxylic acid cycle > succinate dehydrogenase complex > components

Genes assigned to this bin (1):
- OsR498G0408552500.01
